One subsystem of EMBL GEMs Streptococcus henryi DSM 19005, a genome-scale metabolic model of Streptococcus henryi DSM 19005: 22 reactions and 25 genes.
The model file names no subsystems; reactions are grouped by the subsystem or pathway that their identifiers have in BiGG, VMH, KEGG or MetaCyc, so a group may be only a fragment of its pathway.

1. Phosphoribosylaminoimidazole carboxylase, EC 6.3.4.18
   5-amino-1-(5-phospho-D-ribosyl)imidazole + ATP + Bicarbonate -> 5-phosphoribosyl-5-carboxyaminoimidazole + ADP + H+ + Phosphate  (cytosol)
   Genes: WP_018164500.1

2. Phosphoribosylaminoimidazole carboxylase (mutase rxn), EC 5.4.99.18
   5-amino-1-(5-phospho-D-ribosyl)imidazole-4-carboxylate <-> 5-phosphoribosyl-5-carboxyaminoimidazole  (cytosol)
   Genes: WP_026183109.1

3. Aspartate carbamoyltransferase, EC 2.1.3.2
   L-Aspartate + Carbamoyl phosphate -> N-Carbamoyl-L-aspartate + H+ + Phosphate  (cytosol)
   Genes: WP_018165827.1

4. Dihydroorotase, EC 3.5.2.3
   (S)-Dihydroorotate + H2O <-> N-Carbamoyl-L-aspartate + H+  (cytosol)
   Genes: WP_018165856.1

5. CTP synthase (glutamine), EC 6.3.4.2
   ATP + L-Glutamine + H2O + UTP -> ADP + CTP + L-Glutamate + 2 H+ + Phosphate  (cytosol)
   Genes: WP_018164576.1

6. Dihydoorotic acid dehydrogenase  irreversible, EC 1.3.99.11
   (S)-Dihydroorotate + O2 -> Hydrogen peroxide + Orotate  (cytosol)
   Genes: WP_018165668.1 or (WP_018164267.1 and WP_018164268.1)

7. Orotate phosphoribosyltransferase, EC 2.4.2.10
   Orotidine 5'-phosphate + Diphosphate <-> Orotate + 5-Phospho-alpha-D-ribose 1-diphosphate  (cytosol)
   Genes: WP_018164272.1

8. Glutamine phosphoribosyldiphosphate amidotransferase, EC 2.4.2.14
   L-Glutamine + H2O + 5-Phospho-alpha-D-ribose 1-diphosphate -> L-Glutamate + Diphosphate + 5-Phospho-beta-D-ribosylamine  (cytosol)
   Genes: WP_018163795.1

9. Phosphoribosylglycinamide synthase, EC 6.3.4.13
   ATP + Glycine + 5-Phospho-beta-D-ribosylamine <-> ADP + N1-(5-Phospho-D-ribosyl)glycinamide + H+ + Phosphate  (cytosol)
   Genes: WP_018164497.1

10. Phosphoribosylglycinamide formyltransferase, EC 2.1.2.2
   10-Formyltetrahydrofolate + N1-(5-Phospho-D-ribosyl)glycinamide <-> N2-Formyl-N1-(5-phospho-D-ribosyl)glycinamide + H+ + 5,6,7,8-Tetrahydrofolate  (cytosol)
   Genes: WP_018163793.1

11. Phosphoribosylformylglycinamidine synthase, EC 6.3.5.3
   ATP + N2-Formyl-N1-(5-phospho-D-ribosyl)glycinamide + L-Glutamine + H2O -> ADP + 2-(Formamido)-N1-(5-phospho-D-ribosyl)acetamidine + L-Glutamate + H+ + Phosphate  (cytosol)
   Genes: WP_018163796.1

12. Phosphoribosylaminoimidazolecarboxamide formyltransferase, EC 2.1.2.3
   10-Formyltetrahydrofolate + 5-Amino-1-(5-Phospho-D-ribosyl)imidazole-4-carboxamide <-> 5-Formamido-1-(5-phospho-D-ribosyl)imidazole-4-carboxamide + 5,6,7,8-Tetrahydrofolate  (cytosol)
   Genes: WP_018163791.1

13. Orotidine-5'-phosphate decarboxylase, EC 4.1.1.23
   H+ + Orotidine 5'-phosphate -> CO2 + UMP  (cytosol)
   Genes: WP_018164270.1

14. Phosphoribosylaminoimidazolesuccinocarboxamide synthase, EC 6.3.2.6
   5-amino-1-(5-phospho-D-ribosyl)imidazole-4-carboxylate + L-Aspartate + ATP -> (S)-2-[5-Amino-1-(5-phospho-D-ribosyl)imidazole-4-carboxamido]succinate + ADP + H+ + Phosphate  (cytosol)
   Genes: WP_018163797.1 or WP_018165208.1

15. Adenylosuccinate lyase, EC 4.3.2.2
   (S)-2-[5-Amino-1-(5-phospho-D-ribosyl)imidazole-4-carboxamido]succinate <-> 5-Amino-1-(5-Phospho-D-ribosyl)imidazole-4-carboxamide + Fumarate  (cytosol)
   Genes: WP_018164502.1

16. Adenylsuccinate lyase, EC 4.3.2.2
   N6-(1,2-Dicarboxyethyl)-AMP <-> AMP + Fumarate  (cytosol)
   Genes: WP_018164502.1

17. Fumarate dependent DHORD, EC 1.3.98.1
   (S)-Dihydroorotate + Fumarate -> Orotate + Succinate  (cytosol)
   Genes: WP_018165668.1

18. Adenylosuccinate synthase, EC 6.3.4.4
   L-Aspartate + GTP + IMP -> N6-(1,2-Dicarboxyethyl)-AMP + GDP + 2 H+ + Phosphate  (cytosol)
   Genes: WP_018164148.1

19. Guanylate kinase  GMPdATP, EC 2.7.4.8
   DATP + GMP <-> DADP + GDP  (cytosol)
   Genes: WP_018164911.1

20. GMP reductase, EC 1.7.1.7
   GMP + 2 H+ + NADPH -> IMP + NADP+ + Ammonium  (cytosol)
   Genes: WP_018164318.1

21. IMP dehydrogenase, EC 1.1.1.205
   H2O + IMP + NAD+ -> H+ + NADH + Xanthosine 5'-phosphate  (cytosol)
   Genes: WP_018164743.1 or WP_018165549.1 or WP_018165832.1

22. GMP synthase, EC 6.3.5.2
   ATP + L-Glutamine + H2O + Xanthosine 5'-phosphate -> AMP + L-Glutamate + GMP + 2 H+ + Diphosphate  (cytosol)
   Genes: WP_018163810.1

Genes: WP_018164502.1, WP_018164148.1, WP_018163791.1, WP_018164500.1, WP_026183109.1, WP_018165827.1, WP_018164576.1, WP_018165668.1, WP_018164267.1, WP_018164268.1, WP_018165856.1, WP_018163793.1, WP_018164911.1, WP_018163795.1, WP_018164318.1, WP_018163810.1, WP_018164743.1, WP_018165549.1, WP_018165832.1, WP_018164270.1, WP_018164272.1, WP_018164497.1, WP_018163797.1, WP_018165208.1, WP_018163796.1

Subsystem: Purine and Pyrimidine Biosynthesis